Protoheme biosynthesis in Haematobacter massiliensis

Class: Porphyrin-containing compound metabolism. Proteins placed by automatic annotation (unreviewed entries).

Sub-pathway: protoheme from protoporphyrin-IX
Step 1 of 1: protoporphyrin ferrochelatase (EC 4.98.1.1); coproporphyrin ferrochelatase (EC 4.99.1.9). Genes: hemH (CN97_09565, A0A086YAH0)
  heme b + 2 H(+) = protoporphyrin IX + Fe(2+) [RHEA:22584]
  Fe-coproporphyrin III + 2 H(+) = coproporphyrin III + Fe(2+) [RHEA:49572]
